(S)-3-hydroxy-3-methylglutaryl-CoA degradation in Aquabacterium commune

Class: Metabolic intermediate metabolism. Proteins placed by automatic annotation (unreviewed entries).

Sub-pathway: acetoacetate from (S)-3-hydroxy-3-methylglutaryl-CoA
Step 1 of 1: hydroxymethylglutaryl-CoA lyase (EC 4.1.3.4). Genes: EV672_11098 (A0A4R6R4U2)
  (3S)-3-hydroxy-3-methylglutaryl-CoA = acetoacetate + acetyl-CoA [RHEA:24404]
